MapMan bin: Amino acid metabolism > biosynthesis > aspartate family > aspartate-derived amino acids > methionine > transsulfuration pathway
Species: Helianthus annuus
Database: MapMan bin assignment (PLAZA 5.0)
Identifier: 4.1.2.2.6.1
Parent bin: Amino acid metabolism > biosynthesis > aspartate family > aspartate-derived amino acids > methionine
Child terms with annotated genes: Amino acid metabolism > biosynthesis > aspartate family > aspartate-derived amino acids > methionine > transsulfuration pathway > cystathionine gamma-synthase (2); Amino acid metabolism > biosynthesis > aspartate family > aspartate-derived amino acids > methionine > transsulfuration pathway > cystathionine beta-lyase (1)

Amino acid metabolism > biosynthesis > aspartate family > aspartate-derived amino acids > methionine > transsulfuration pathway > cystathionine gamma-synthase (2):
HanXRQChr09g0262661 HanXRQChr11g0325161

Amino acid metabolism > biosynthesis > aspartate family > aspartate-derived amino acids > methionine > transsulfuration pathway > cystathionine beta-lyase (1):
- HanXRQChr06g0176921
